Pantothenate and CoA biosynthesis - Psychrobacter raelei
KEGG pathway prae00770
Organism: Psychrobacter raelei (Prokaryotes > Bacteria > other Gammaproteobacteria > Psychrobacter)
Projected from a reference pathway through KEGG orthologs, so not all of it need apply to this organism.
Only part of this genome's gene assignments is listed here.
Class: Metabolism > Metabolism of cofactors and vitamins

Coenzyme A biosynthesis, pantothenate => CoA (module M00120, complete in this genome)
(1) Pantothenate => D-4'-Phosphopantothenate. Reaction R03018.
(2) D-4'-Phosphopantothenate => (R)-4'-Phosphopantothenoyl-L-cysteine. CTP + D-4'-Phosphopantothenate + L-Cysteine <=> CMP + Diphosphate + (R)-4'-Phosphopantothenoyl-L-cysteine (R04231, EC 6.3.2.5). Catalysed by phosphopantothenoylcysteine decarboxylase / phosphopantothenate---cysteine ligase: coaBC (MN210_03195).
(3) (R)-4'-Phosphopantothenoyl-L-cysteine => Pantetheine 4'-phosphate. (R)-4'-Phosphopantothenoyl-L-cysteine <=> Pantetheine 4'-phosphate + CO2 (R03269, EC 4.1.1.36). Catalysed by phosphopantothenoylcysteine decarboxylase / phosphopantothenate---cysteine ligase: coaBC.
(4) Pantetheine 4'-phosphate <=> Dephospho-CoA. ATP + Pantetheine 4'-phosphate <=> Diphosphate + Dephospho-CoA (R03035, EC 2.7.7.3). Catalysed by pantetheine-phosphate adenylyltransferase: coaD (MN210_13875).
(5) Dephospho-CoA => CoA. ATP + Dephospho-CoA <=> ADP + CoA (R00130, EC 2.7.1.24). Catalysed by dephospho-CoA kinase: coaE (MN210_00995).

Pantothenate biosynthesis, valine/L-aspartate => pantothenate (module M00119, partly present)
(1) L-Valine <=> 3-Methyl-2-oxobutanoic acid. Reaction R01214.
(2) 3-Methyl-2-oxobutanoic acid => 2-Dehydropantoate. 5,10-Methylenetetrahydrofolate + 3-Methyl-2-oxobutanoic acid + H2O <=> Tetrahydrofolate + 2-Dehydropantoate (R01226, EC 2.1.2.11). Catalysed by 3-methyl-2-oxobutanoate hydroxymethyltransferase: panB (MN210_14650).
(3) 2-Dehydropantoate <=> (R)-Pantoate. Reaction R02472.
(4) New starting compound: L-Aspartate => beta-Alanine. L-Aspartate <=> beta-Alanine + CO2 (R00489, EC 4.1.1.11). Catalysed by aspartate 1-decarboxylase: panD (MN210_14530).
(5) (R)-Pantoate + beta-Alanine => Pantothenate. ATP + (R)-Pantoate + beta-Alanine <=> AMP + Diphosphate + Pantothenate (R02473, EC 6.3.2.1). Catalysed by pantoate--beta-alanine ligase: panC (MN210_14645).

Further reactions
Pantetheine 4'-phosphate <=> Dephospho-CoA. Dephospho-CoA + H2O <=> Pantetheine 4'-phosphate + AMP (R03036, EC 3.6.1.9). Catalysed by nucleoside triphosphate diphosphatase: mazG (MN210_01850).
Pyruvate => (S)-2-Acetolactate. (S)-2-Acetolactate + CO2 <=> 2 Pyruvate (R00226, EC 2.2.1.6). Catalysed by acetolactate synthase I/II/III large subunit: MN210_10085; acetolactate synthase I/III small subunit: ilvN (MN210_04220).
(S)-2-Acetolactate => (R)-2,3-Dihydroxy-3-methylbutanoate. (R)-2,3-Dihydroxy-3-methylbutanoate + NADP+ <=> (S)-2-Acetolactate + NADPH + H+ (R04439, EC 1.1.1.86). Catalysed by ketol-acid reductoisomerase: ilvC (MN210_04225).
(R)-2,3-Dihydroxy-3-methylbutanoate => 3-Methyl-2-oxobutanoic acid. (R)-2,3-Dihydroxy-3-methylbutanoate <=> 3-Methyl-2-oxobutanoic acid + H2O (R04441, EC 4.2.1.9). Catalysed by dihydroxy-acid dehydratase: ilvD (MN210_09050).

Modules complete in this genome
Valine/isoleucine biosynthesis, pyruvate => valine / 2-oxobutanoate => isoleucine (M00019)
Coenzyme A biosynthesis, pantothenate => CoA (M00120)
